Protein biosynthesis > organelle machinery > mitochondrial ribosome > mitochondrial ribosome-associated proteins > regulatory protein (PPR336)
Miscanthus sinensis, MapMan bin assignment (PLAZA 5.0)

Identifier: 17.7.1.3.2
Parent bin: Protein biosynthesis > organelle machinery > mitochondrial ribosome > mitochondrial ribosome-associated proteins

Genes assigned to this bin (2):
- Misin05G298900
- Misin06G291000
